Riboflavin/FAD biosynthesis in Syntrophotalea carbinolica DSM 2380

Genome GCF_000012885.1 (Thermodesulfobacteriota); 8 of 12 orthologous groups present.

- ribA, GTP cyclohydrolase II (COG0807; EC 3.5.4.25): PCAR_RS08135 (WP_011341176.1, 401 aa)
- ArfB, 2-amino-5-formylamino-6-ribosylaminopyrimidin-4-one 5'-monophosphate deformylase (COG1402; EC 3.5.1.102): PCAR_RS09135 (WP_011341374.1, 239 aa)
- RibD1, Diaminohydroxyphosphoribosylaminopyrimidine deaminase (COG0117; EC 3.5.4.26): PCAR_RS08125 (WP_011341174.1, 371 aa)
- RibD2, 5-amino-6-(5-phosphoribosylamino)uracil reductase (COG1985; EC 1.1.1.193): PCAR_RS08125 (WP_011341174.1, 371 aa)
- RibB, 3,4-dihydroxy-2-butanone 4-phosphate synthase (COG0108; EC 4.1.99.12): PCAR_RS05235 (WP_011340605.1, 217 aa), PCAR_RS08135 (WP_011341176.1, 401 aa)
- RibE, 6,7-dimethyl-8-ribityllumazine synthase (COG0054; EC 2.5.1.78): PCAR_RS08140 (WP_011341177.1, 154 aa)
- RibC, Riboflavin synthase (COG0307; EC 2.5.1.9): PCAR_RS08130 (WP_011341175.1, 216 aa)
- RibF1, FAD synthase (COG0196; EC 2.7.7.2): PCAR_RS11800 (WP_011341903.1, 330 aa)
Not found in this genome: gch3 (COG2429), RibCA (COG1731), RifK (COG1339), RibL (COG0615)
